L-alanine degradation via dehydrogenase pathway in Cytobacillus solani

Class: Amino-acid degradation. Proteins placed by automatic annotation (unreviewed entries).

Sub-pathway: NH(3) and pyruvate from L-alanine
Step 1 of 1: alanine dehydrogenase (EC 1.4.1.1). Genes: AN957_22480 (A0A0Q3SN75)
  L-alanine + NAD(+) + H2O = pyruvate + NH4(+) + NADH + H(+) [RHEA:18405]
